submandibular gland disease
Mus musculus, Rat Genome Database disease ontology annotations

Diseases involving the SUBMANDIBULAR GLAND.

Identifier: DOID:12897
Synonyms: submandibular gland diseases
Parent terms: is a salivary gland disease
Evidence codes: ISO sequence orthology

Genes annotated directly (1):
- Fn1 (fibronectin 1): ISO PMID:19097859
